Purine metabolism in Rhodothermus marinus DSM 4252
Subsystem of EMBL GEMs Rhodothermus marinus DSM 4252, a genome-scale metabolic model of Rhodothermus marinus DSM 4252. It holds 3 reactions and 2 genes.
The model file names no subsystems; reactions are grouped by the subsystem or pathway that their identifiers have in BiGG, VMH, KEGG or MetaCyc, so a group may be only a fragment of its pathway.

1. Allantoin transport in via proton symport (ALLTNt2r)
   Allantoin [extracellular space] + H+ [extracellular space] <-> Allantoin [cytosol] + H+ [cytosol]

2. Deoxyadenosine kinase (DADNK), EC 2.7.1.76
   ATP + Deoxyadenosine -> ADP + DAMP + H+  (cytosol)
   Genes: WP_012844835.1

3. Deoxyguanosine kinase (DGNSK), EC 2.7.1.113, 2.7.1.145, 2.7.1.74
   ATP + Deoxyguanosine -> ADP + DGMP + H+  (cytosol)
   Genes: WP_012844497.1

Genes: WP_012844835.1, WP_012844497.1